MapMan bin: RNA processing > RNA homeostasis > secretory ribonuclease activities
Species: Beta vulgaris subsp. vulgaris
Database: MapMan bin assignment (MapMan store resource 534)
Identifier: 16.4.8
Parent bin: RNA processing > RNA homeostasis
Child terms with annotated genes: RNA processing > RNA homeostasis > secretory ribonuclease activities > T2-type RNase (RNS) (9)

RNA processing > RNA homeostasis > secretory ribonuclease activities > T2-type RNase (RNS) (9):
bv5_113230_gneu, bv5_119090_hyjc, bv6_153800_fcxt, bv6_153810_mtwr, bv6_153820_zsne, bv6_153830_pdmn, bv6_153850_hphz, bv6_153860_zgjk, bv6_153870_tcqf
